# Fatty Acid Oxidation (Laurate) (SMP0376980, PW382936)

Organism: Bacteroides stercoris ATCC 43183
Category: Metabolite Pathway / Metabolic
Propagated by homology from SMP0001036

## Description
Fatty acid oxidation is also known as beta-oxidation. Fatty acids are an important energy source because they are anhydrous and can be reduced. Fatty acids are good sources of energy as they yield more energy than carbohydrates. The fatty acid oxidation pathway degrades fatty acids into acetyl-CoA under anaerobic and aerobic conditions. Enzymes of this pathway can process short and long chain fatty acids. The first step in the pathway is the conversion of acyl-CoA to enoyl-CoA. The pathway continues in a cycle, each turn removing two carbon atoms from the input acyl-CoA to produce acetyl-CoA. Each turn also produces NADH.

## Proteins
3-oxoacyl-[acyl-carrier-protein] synthase 2

## Genes in the diagram
menB, BACSTE_02244, fabF, BACSTE_00209

## Compounds and other labels in the diagram
(2E)-Dodecenoyl-CoA; 3-Hydroxydodecanoyl-CoA; 3-Oxododecanoyl-CoA; Acetyl-CoA; Adenosine monophosphate; Adenosine triphosphate; an oxidized electron-transfer flavoprotein ; Coenzyme A; Decanoyl-CoA; Dodecanoic acid; Fatty acid; Hydrogen Ion; Lauroyl-CoA; NAD; NADH; Reduced electron-transfer flavoprotein; Water

## Reactions among these elements
1. Lauroyl-CoA + Hydrogen Ion + an oxidized electron-transfer flavoprotein  => (2E)-Dodecenoyl-CoA + Reduced electron-transfer flavoprotein